Glutathione metabolism in Allostigmatella erecta

Class: Sulfur metabolism. Proteins placed by automatic annotation (unreviewed entries).

Member: glutathione gamma-glutamate hydrolase (EC 3.4.19.13); gamma-glutamyltransferase (EC 2.3.2.2). Genes: SAMN05443639_121118 (A0A1I0L9N0)
  glutathione + H2O = L-cysteinylglycine + L-glutamate [RHEA:28807]
  an N-terminal (5-L-glutamyl)-[peptide] + an alpha-amino acid = 5-L-glutamyl amino acid + an N-terminal L-alpha-aminoacyl-[peptide] [RHEA:23904]
  an S-substituted glutathione + H2O = an S-substituted L-cysteinylglycine + L-glutamate [RHEA:59468]
